Pathway: Aminoacyl-tRNA biosynthesis - Xanthomonas euroxanthea
KEGG pathway xeu00970
Organism: Xanthomonas euroxanthea (Prokaryotes > Bacteria > other Gammaproteobacteria > Xanthomonas)
The steps and any description are KEGG's general ones. This genome's genes are matched to them by orthology.
Only part of this genome's gene assignments is listed here.
Class: Genetic Information Processing > Translation

Reactions
* L-Alanine => L-Alanyl-tRNA. ATP + L-Alanine + tRNA(Ala) <=> AMP + Diphosphate + L-Alanyl-tRNA (R03038, EC 6.1.1.7). Catalysed by alanyl-tRNA synthetase: alaS (XSP_001842).
* L-Arginine => L-Arginyl-tRNA(Arg). ATP + L-Arginine + tRNA(Arg) <=> AMP + Diphosphate + L-Arginyl-tRNA(Arg) (R03646, EC 6.1.1.19). Catalysed by arginyl-tRNA synthetase: XSP_003717.
* L-Asparagine => L-Asparaginyl-tRNA(Asn). ATP + L-Asparagine + tRNA(Asn) <=> AMP + Diphosphate + L-Asparaginyl-tRNA(Asn) (R03648, EC 6.1.1.22). Catalysed by asparaginyl-tRNA synthetase: asnS (XSP_001677).
* L-Asparaginyl-tRNA(Asn) => L-Aspartyl-tRNA(Asn). L-Asparaginyl-tRNA(Asn) + L-Glutamate + Orthophosphate + ADP <=> L-Aspartyl-tRNA(Asn) + L-Glutamine + ATP + H2O (R04212, EC 6.3.5.6). Catalysed by aspartyl-tRNA(Asn)/glutamyl-tRNA(Gln) amidotransferase subunit A: XSP_000312.
* L-Cysteine => L-Cysteinyl-tRNA(Cys). ATP + L-Cysteine + tRNA(Cys) <=> AMP + Diphosphate + L-Cysteinyl-tRNA(Cys) (R03650, EC 6.1.1.16). Catalysed by cysteinyl-tRNA synthetase: XSP_002369.
* L-Glutamine => Glutaminyl-tRNA. ATP + L-Glutamine + tRNA(Gln) <=> AMP + Diphosphate + Glutaminyl-tRNA (R03652, EC 6.1.1.18). Catalysed by glutaminyl-tRNA synthetase: XSP_000880.
* Glutaminyl-tRNA => L-Glutamyl-tRNA(Gln). Glutaminyl-tRNA + L-Glutamate + Orthophosphate + ADP <=> L-Glutamyl-tRNA(Gln) + L-Glutamine + ATP + H2O (R03905, EC 6.3.5.7). Catalysed by aspartyl-tRNA(Asn)/glutamyl-tRNA(Gln) amidotransferase subunit A: XSP_000312.
* Glycine => Glycyl-tRNA(Gly). ATP + Glycine + tRNA(Gly) <=> AMP + Diphosphate + Glycyl-tRNA(Gly) (R03654, EC 6.1.1.14). Catalysed by glycyl-tRNA synthetase alpha chain: glyQ (XSP_003957).
* L-Isoleucine => L-Isoleucyl-tRNA(Ile). ATP + L-Isoleucine + tRNA(Ile) <=> AMP + Diphosphate + L-Isoleucyl-tRNA(Ile) (R03656, EC 6.1.1.5). Catalysed by isoleucyl-tRNA synthetase: ileS (XSP_001278).
* L-Lysine => L-Lysyl-tRNA. ATP + L-Lysine + tRNA(Lys) <=> AMP + Diphosphate + L-Lysyl-tRNA (R03658, EC 6.1.1.6). Catalysed by lysyl-tRNA synthetase, class II: lysS (XSP_001972).
* L-Methionine => L-Methionyl-tRNA. ATP + L-Methionine + tRNA(Met) <=> AMP + Diphosphate + L-Methionyl-tRNA (R03659, EC 6.1.1.10). Catalysed by methionyl-tRNA synthetase: metG (XSP_001420).
* L-Phenylalanine => L-Phenylalanyl-tRNA(Phe). ATP + L-Phenylalanine + tRNA(Phe) <=> AMP + Diphosphate + L-Phenylalanyl-tRNA(Phe) (R03660, EC 6.1.1.20). Catalysed by phenylalanyl-tRNA synthetase alpha chain: pheS (XSP_002573); phenylalanyl-tRNA synthetase beta chain: XSP_002572.
* L-Serine => L-Seryl-tRNA(Ser). ATP + L-Serine + tRNA(Ser) <=> AMP + Diphosphate + L-Seryl-tRNA(Ser) (R03662, EC 6.1.1.11). Catalysed by seryl-tRNA synthetase: serS (XSP_001712).
* L-Threonine => L-Threonyl-tRNA(Thr). ATP + L-Threonine + tRNA(Thr) <=> AMP + Diphosphate + L-Threonyl-tRNA(Thr) (R03663, EC 6.1.1.3). Catalysed by threonyl-tRNA synthetase: thrS (XSP_002577).
* L-Valine => L-Valyl-tRNA(Val). ATP + L-Valine + tRNA(Val) <=> AMP + Diphosphate + L-Valyl-tRNA(Val) (R03665, EC 6.1.1.9). Catalysed by valyl-tRNA synthetase: XSP_003397.
* L-Aspartate => L-Aspartyl-tRNA(Asp). tRNA(Asp) + L-Aspartate + ATP <=> L-Aspartyl-tRNA(Asp) + Diphosphate + AMP (R05577, EC 6.1.1.12). Catalysed by aspartyl-tRNA synthetase: aspS (XSP_003058).
* L-Glutamate => L-Glutamyl-tRNA(Glu). tRNA(Glu) + L-Glutamate + ATP <=> L-Glutamyl-tRNA(Glu) + Diphosphate + AMP (R05578, EC 6.1.1.17). Catalysed by glutamyl-tRNA synthetase: gltX (XSP_002782).
* L-Serine => L-Seryl-tRNA(Sec). ATP + L-Serine + tRNA(Sec) <=> AMP + Diphosphate + L-Seryl-tRNA(Sec) (R08218, EC 6.1.1.11). Catalysed by seryl-tRNA synthetase: serS.

Other genes on the map
* XSP_002268: tRNA-Glu [K14224]
* XSP_002543: tRNA-Phe [K14231]
* XSP_000938: tRNA-Tyr [K14236]
